Organism: Emiliania huxleyi CCMP1516. Proteins placed by automatic annotation (unreviewed entries).

Other members. Genes: EMIHUDRAFT_463064 (A0A0D3K0Z6)

Pathway: L-methionine biosynthesis via salvage pathway (amino-acid biosynthesis) in Emiliania huxleyi CCMP1516.
